Pantothenate and CoA biosynthesis - Streptococcus constellatus subsp. pharyngis C232
KEGG pathway scon00770
Organism: Streptococcus constellatus subsp. pharyngis C232 (Prokaryotes > Bacteria > Bacilli > Streptococcus)
Derived from the reference map by orthology, which does not show that the pathway is active here.
Class: Metabolism > Metabolism of cofactors and vitamins

Coenzyme A biosynthesis, pantothenate => CoA (module M00120, complete in this genome):
Step 1: Pantothenate => D-4'-Phosphopantothenate. ATP + Pantothenate <=> ADP + D-4'-Phosphopantothenate (R03018, EC 2.7.1.33). Catalysed by type I pantothenate kinase: coaA (SCRE_0934).
Step 2: D-4'-Phosphopantothenate => (R)-4'-Phosphopantothenoyl-L-cysteine. CTP + D-4'-Phosphopantothenate + L-Cysteine <=> CMP + Diphosphate + (R)-4'-Phosphopantothenoyl-L-cysteine (R04231, EC 6.3.2.5). Catalysed by phosphopantothenate---cysteine ligase (CTP): coaB (SCRE_0729).
Step 3: (R)-4'-Phosphopantothenoyl-L-cysteine => Pantetheine 4'-phosphate. (R)-4'-Phosphopantothenoyl-L-cysteine <=> Pantetheine 4'-phosphate + CO2 (R03269, EC 4.1.1.36). Catalysed by phosphopantothenoylcysteine decarboxylase: coaC (SCRE_0728).
Step 4: Pantetheine 4'-phosphate <=> Dephospho-CoA. ATP + Pantetheine 4'-phosphate <=> Diphosphate + Dephospho-CoA (R03035, EC 2.7.7.3). Catalysed by pantetheine-phosphate adenylyltransferase: coaD (SCRE_0446).
Step 5: Dephospho-CoA => CoA. ATP + Dephospho-CoA <=> ADP + CoA (R00130, EC 2.7.1.24). Catalysed by dephospho-CoA kinase: coaE (SCRE_0782).

Further reactions:
* 2-Dehydropantoate <=> (R)-Pantoate. (R)-Pantoate + NADP+ <=> 2-Dehydropantoate + NADPH + H+ (R02472, EC 1.1.1.169). Catalysed by 2-dehydropantoate 2-reductase: panE (SCRE_0806).
* CoA + Apo-[acyl-carrier protein] => Acyl-carrier protein + Adenosine 3',5'-bisphosphate. CoA + Apo-[acyl-carrier protein] <=> Adenosine 3',5'-bisphosphate + Acyl-carrier protein (R01625, EC 2.7.8.7). Catalysed by holo-[acyl-carrier protein] synthase: acpS (SCRE_1538).
* Pyruvate => (S)-2-Acetolactate. (S)-2-Acetolactate + CO2 <=> 2 Pyruvate (R00226, EC 2.2.1.6). Catalysed by acetolactate synthase I/II/III large subunit: SCRE_0625.
* Pantetheine => Pantetheine 4'-phosphate. ATP + Pantetheine <=> ADP + Pantetheine 4'-phosphate (R02971, EC 2.7.1.33). Catalysed by type I pantothenate kinase: coaA.
* N-((R)-Pantothenoyl)-L-cysteine => (R)-4'-Phosphopantothenoyl-L-cysteine. ATP + N-((R)-Pantothenoyl)-L-cysteine <=> ADP + (R)-4'-Phosphopantothenoyl-L-cysteine (R04391, EC 2.7.1.33). Catalysed by type I pantothenate kinase: coaA.

Modules complete in this genome:
* Coenzyme A biosynthesis, pantothenate => CoA (M00120)
